L-methionine biosynthesis via de novo pathway in Gordonibacter massiliensis (ex Traore et al. 2017)

Class: Amino-acid biosynthesis. Proteins placed by automatic annotation (unreviewed entries).

Sub-pathway: L-homoserine from L-aspartate
Step 1 of 3: aspartate kinase (EC 2.7.2.4). Genes: H7313_03170 (A0A842JCY7)
  L-aspartate + ATP = 4-phospho-L-aspartate + ADP [RHEA:23776]
Step 2 of 3: aspartate-semialdehyde dehydrogenase (EC 1.2.1.11). Genes: asd (H7313_03175, A0A842J8J9)
  L-aspartate 4-semialdehyde + phosphate + NADP(+) = 4-phospho-L-aspartate + NADPH + H(+) [RHEA:24284]
Step 3 of 3: homoserine dehydrogenase (EC 1.1.1.3). Genes: H7313_01955 (A0A842J8Q4)
  L-homoserine + NAD(+) = L-aspartate 4-semialdehyde + NADH + H(+) [RHEA:15757]
  L-homoserine + NADP(+) = L-aspartate 4-semialdehyde + NADPH + H(+) [RHEA:15761]

Sub-pathway: L-methionine from L-homocysteine (MetH route)
Step 1 of 1: methionine synthase (EC 2.1.1.13). Genes: H7313_12130 (A0A842JDL7)
  (6S)-5-methyl-5,6,7,8-tetrahydrofolate + L-homocysteine = (6S)-5,6,7,8-tetrahydrofolate + L-methionine [RHEA:11172]

Sub-pathway: O-acetyl-L-homoserine from L-homoserine
Step 1 of 1: homoserine O-acetyltransferase (EC 2.3.1.31). Genes: metA (H7313_02030, A0A842J807)
  L-homoserine + acetyl-CoA = O-acetyl-L-homoserine + CoA [RHEA:13701]
